Sphingolipid metabolism in Uncinocarpus reesii 1704

Class: Lipid metabolism. Proteins placed by automatic annotation (unreviewed entries).

Member: sphingolipid 4-desaturase (EC 1.14.19.17). Genes: UREG_05566 (C4JSX7)
  an N-acylsphinganine + 2 Fe(II)-[cytochrome b5] + O2 + 2 H(+) = an N-acylsphing-4-enine + 2 Fe(III)-[cytochrome b5] + 2 H2O [RHEA:46544]
Other members. Genes: UREG_03833 (C4JLX5), UREG_06208 (C4JX35)
